# Phosphatidylinositol signaling system - Saccharomyces cerevisiae (budding yeast)
KEGG pathway sce04070
Organism: Saccharomyces cerevisiae (budding yeast) (Eukaryotes > Fungi > Ascomycetes > Saccharomycetes)
Class: Environmental Information Processing > Signal transduction

Reactions
1D-myo-Inositol 3-phosphate => myo-Inositol. 1D-myo-Inositol 3-phosphate + H2O <=> myo-Inositol + Orthophosphate (R01187, EC 3.1.3.25). Catalysed by myo-inositol-1(or 4)-monophosphatase: INM2 (YDR287W), INM1 (YHR046C).
myo-Inositol + CDP-diacylglycerol => 1-Phosphatidyl-D-myo-inositol. CDP-diacylglycerol + myo-Inositol <=> CMP + 1-Phosphatidyl-D-myo-inositol (R01802, EC 2.7.8.11). Catalysed by CDP-diacylglycerol--inositol 3-phosphatidyltransferase: PIS1 (YPR113W).
1-Phosphatidyl-D-myo-inositol => 1,2-Diacyl-sn-glycerol + Inositol 1-phosphate. 1-Phosphatidyl-D-myo-inositol + H2O <=> Inositol 1-phosphate + 1,2-Diacyl-sn-glycerol (R03332, EC 3.1.4.11). Catalysed by phosphatidylinositol phospholipase C, delta: PLC1 (YPL268W).
Inositol 1-phosphate => myo-Inositol. Inositol 1-phosphate + H2O <=> myo-Inositol + Orthophosphate (R01185, EC 3.1.3.25). Catalysed by myo-inositol-1(or 4)-monophosphatase: INM2, INM1.
Phosphatidate => CDP-diacylglycerol. CTP + Phosphatidate <=> Diphosphate + CDP-diacylglycerol (R01799, EC 2.7.7.41). Catalysed by phosphatidate cytidylyltransferase: CDS1 (YBR029C).
1-Phosphatidyl-D-myo-inositol => 1-Phosphatidyl-1D-myo-inositol 4-phosphate. ATP + 1-Phosphatidyl-D-myo-inositol <=> ADP + 1-Phosphatidyl-1D-myo-inositol 4-phosphate (R03361, EC 2.7.1.67). Catalysed by phosphatidylinositol 4-kinase A: STT4 (YLR305C); phosphatidylinositol 4-kinase type 2: LSB6 (YJL100W); phosphatidylinositol 4-kinase B: PIK1 (YNL267W).
1-Phosphatidyl-1D-myo-inositol 4-phosphate => 1-Phosphatidyl-D-myo-inositol 4,5-bisphosphate. ATP + 1-Phosphatidyl-1D-myo-inositol 4-phosphate <=> ADP + 1-Phosphatidyl-D-myo-inositol 4,5-bisphosphate (R03469, EC 2.7.1.68). Catalysed by 1-phosphatidylinositol-4-phosphate 5-kinase: MSS4 (YDR208W).
1-Phosphatidyl-D-myo-inositol 4,5-bisphosphate => D-myo-Inositol 1,4,5-trisphosphate + 1,2-Diacyl-sn-glycerol. 1-Phosphatidyl-D-myo-inositol 4,5-bisphosphate + H2O <=> D-myo-Inositol 1,4,5-trisphosphate + 1,2-Diacyl-sn-glycerol (R03435, EC 3.1.4.11). Catalysed by phosphatidylinositol phospholipase C, delta: PLC1.
myo-Inositol 4-phosphate => myo-Inositol. myo-Inositol 4-phosphate + H2O <=> myo-Inositol + Orthophosphate (R01186, EC 3.1.3.25). Catalysed by myo-inositol-1(or 4)-monophosphatase: INM2, INM1.
1D-myo-Inositol 1,3,4,6-tetrakisphosphate => 1D-myo-Inositol 1,3,4,5,6-pentakisphosphate. ATP + 1D-myo-Inositol 1,3,4,6-tetrakisphosphate <=> ADP + 1D-myo-Inositol 1,3,4,5,6-pentakisphosphate (R03478, EC 2.7.1.140). Catalysed by inositol-polyphosphate multikinase: ARG82 (YDR173C).
1D-myo-Inositol 1,3,4,5,6-pentakisphosphate => Phytic acid. Phytic acid + ADP <=> 1D-myo-Inositol 1,3,4,5,6-pentakisphosphate + ATP (R05202, EC 2.7.1.158). Catalysed by inositol-pentakisphosphate 2-kinase: IPK1 (YDR315C).
Phytic acid => 1-Diphosinositol pentakisphosphate. ATP + Phytic acid <=> ADP + 1-Diphosinositol pentakisphosphate (R05799, EC 2.7.4.24). Catalysed by inositol-hexakisphosphate/diphosphoinositol-pentakisphosphate 1-kinase: VIP1 (YLR410W).
1-Diphosinositol pentakisphosphate => 1D-myo-Inositol 1,5-bis(diphosphate) 2,3,4,6-tetrakisphosphate. ATP + 1-Diphosinositol pentakisphosphate <=> ADP + 1D-myo-Inositol 1,5-bis(diphosphate) 2,3,4,6-tetrakisphosphate (R10548, EC 2.7.4.21). Catalysed by inositol-hexakisphosphate 5-kinase: KCS1 (YDR017C).
Phytic acid => 5-PP-InsP5. ATP + Phytic acid <=> ADP + 5-PP-InsP5 (R09087, EC 2.7.4.21). Catalysed by inositol-hexakisphosphate 5-kinase: KCS1.
5-PP-InsP5 => 1D-myo-Inositol 1,5-bis(diphosphate) 2,3,4,6-tetrakisphosphate. ATP + 5-PP-InsP5 <=> ADP + 1D-myo-Inositol 1,5-bis(diphosphate) 2,3,4,6-tetrakisphosphate (R08964, EC 2.7.4.24). Catalysed by inositol-hexakisphosphate/diphosphoinositol-pentakisphosphate 1-kinase: VIP1.
1D-myo-Inositol 1,3,4,5-tetrakisphosphate => 1D-myo-Inositol 1,3,4,5,6-pentakisphosphate. ATP + 1D-myo-Inositol 1,3,4,5-tetrakisphosphate <=> ADP + 1D-myo-Inositol 1,3,4,5,6-pentakisphosphate (R10953, EC 2.7.1.151). Catalysed by inositol-polyphosphate multikinase: ARG82.
D-myo-Inositol 1,4,5-trisphosphate => 1D-myo-Inositol 1,4,5,6-tetrakisphosphate. ATP + D-myo-Inositol 1,4,5-trisphosphate <=> ADP + 1D-myo-Inositol 1,4,5,6-tetrakisphosphate (R05800, EC 2.7.1.151). Catalysed by inositol-polyphosphate multikinase: ARG82.
1D-myo-Inositol 1,4,5,6-tetrakisphosphate => 1D-myo-Inositol 1,3,4,5,6-pentakisphosphate. ATP + 1D-myo-Inositol 1,4,5,6-tetrakisphosphate <=> ADP + 1D-myo-Inositol 1,3,4,5,6-pentakisphosphate (R05801, EC 2.7.1.151). Catalysed by inositol-polyphosphate multikinase: ARG82.
1-Phosphatidyl-D-myo-inositol 4,5-bisphosphate => 1-Phosphatidyl-1D-myo-inositol 4-phosphate. 1-Phosphatidyl-D-myo-inositol 4,5-bisphosphate + H2O <=> 1-Phosphatidyl-1D-myo-inositol 4-phosphate + Orthophosphate (R04404, EC 3.1.3.36). Catalysed by synaptojanin: INP51 (YIL002C), INP52 (YNL106C), INP53 (YOR109W).
1-Phosphatidyl-1D-myo-inositol 3-phosphate => 1-Phosphatidyl-D-myo-inositol. 1-Phosphatidyl-1D-myo-inositol 3-phosphate + H2O <=> 1-Phosphatidyl-D-myo-inositol + Orthophosphate (R03363, EC 3.1.3.67). Catalysed by phosphatidylinositol-3,4,5-trisphosphate 3-phosphatase and dual-specificity protein phosphatase PTEN: TEP1 (YNL128W).
1-Phosphatidyl-D-myo-inositol => 1-Phosphatidyl-1D-myo-inositol 3-phosphate. ATP + 1-Phosphatidyl-D-myo-inositol <=> ADP + 1-Phosphatidyl-1D-myo-inositol 3-phosphate (R03362, EC 2.7.1.137). Catalysed by phosphatidylinositol 3-kinase: VPS34 (YLR240W).
1-Phosphatidyl-1D-myo-inositol 3-phosphate => 1-Phosphatidyl-1D-myo-inositol 3,5-bisphosphate. ATP + 1-Phosphatidyl-1D-myo-inositol 3-phosphate <=> ADP + 1-Phosphatidyl-1D-myo-inositol 3,5-bisphosphate (R05802, EC 2.7.1.150). Catalysed by 1-phosphatidylinositol-3-phosphate 5-kinase: FAB1 (YFR019W).
1-Phosphatidyl-1D-myo-inositol 3,5-bisphosphate => 1-Phosphatidyl-1D-myo-inositol 5-phosphate. 1-Phosphatidyl-1D-myo-inositol 3,5-bisphosphate + H2O <=> 1-Phosphatidyl-1D-myo-inositol 5-phosphate + Orthophosphate (R10928, EC 3.1.3.95). Catalysed by myotubularin-related protein 6/7/8: YMR1 (YJR110W).
Phosphatidylinositol-3,4,5-trisphosphate => 1-Phosphatidyl-D-myo-inositol 4,5-bisphosphate. Phosphatidylinositol-3,4,5-trisphosphate + H2O <=> 1-Phosphatidyl-D-myo-inositol 4,5-bisphosphate + Orthophosphate (R04513, EC 3.1.3.67). Catalysed by phosphatidylinositol-3,4,5-trisphosphate 3-phosphatase and dual-specificity protein phosphatase PTEN: TEP1.
Phosphatidylinositol-3,4,5-trisphosphate => 1-Phosphatidyl-1D-myo-inositol 3,4-bisphosphate. Phosphatidylinositol-3,4,5-trisphosphate + H2O <=> 1-Phosphatidyl-1D-myo-inositol 3,4-bisphosphate + Orthophosphate (R09827, EC 3.1.3.36). Catalysed by synaptojanin: INP51, INP52, INP53.
1-Phosphatidyl-1D-myo-inositol 4-phosphate => 1,2-Diacyl-sn-glycerol + 1D-myo-Inositol 1,4-bisphosphate. 1-Phosphatidyl-1D-myo-inositol 4-phosphate + H2O <=> 1D-myo-Inositol 1,4-bisphosphate + 1,2-Diacyl-sn-glycerol (R10952, EC 3.1.4.11). Catalysed by phosphatidylinositol phospholipase C, delta: PLC1.
1-Phosphatidyl-1D-myo-inositol 4-phosphate => 1-Phosphatidyl-D-myo-inositol. 1-Phosphatidyl-1D-myo-inositol 4-phosphate + H2O <=> 1-Phosphatidyl-D-myo-inositol + Orthophosphate (R11680, EC 3.1.3.-). Catalysed by phosphatidylinositol 4-phosphatase: SAC1 (YKL212W).
1-Phosphatidyl-D-myo-inositol => 1-Phosphatidyl-1D-myo-inositol 5-phosphate. ATP + 1-Phosphatidyl-D-myo-inositol <=> ADP + 1-Phosphatidyl-1D-myo-inositol 5-phosphate (R10951, EC 2.7.1.150). Catalysed by 1-phosphatidylinositol-3-phosphate 5-kinase: FAB1.

Other genes on the map
PKC1 (YBL105C): protein kinase C [K02677; EC 2.7.11.13]
CMD1 (YBR109C): calmodulin [K02183]

Compounds on the reference map, across all species
1-Phosphatidyl-D-myo-inositol; 1D-myo-Inositol 1,4-bisphosphate; 1D-myo-Inositol 1,3,4-trisphosphate; D-myo-Inositol 1,4,5-trisphosphate; 1D-myo-Inositol 1,3,4,5-tetrakisphosphate; 1-Phosphatidyl-1D-myo-inositol 4-phosphate; 1D-myo-Inositol 1,3,4,5,6-pentakisphosphate; myo-Inositol 4-phosphate; 1D-myo-Inositol 3-phosphate; D-myo-Inositol 1,3-bisphosphate; D-myo-Inositol 3,4-bisphosphate; 1D-myo-Inositol 1,3,4,6-tetrakisphosphate; 1-Phosphatidyl-1D-myo-inositol 3-phosphate; 1-Phosphatidyl-D-myo-inositol 4,5-bisphosphate; Phosphatidylinositol-3,4,5-trisphosphate; 1-Diphosinositol pentakisphosphate; 1-Phosphatidyl-1D-myo-inositol 3,4-bisphosphate; 1D-myo-Inositol 1,4,5,6-tetrakisphosphate; 1-Phosphatidyl-1D-myo-inositol 3,5-bisphosphate; 1-Phosphatidyl-1D-myo-inositol 5-phosphate; 1D-myo-Inositol 1,5-bis(diphosphate) 2,3,4,6-tetrakisphosphate

References
Sasaki T et al. Mammalian phosphoinositide kinases and phosphatases.
Shears SB. Diphosphoinositol polyphosphates: metabolic messengers?
